Organism: Prasinoderma coloniale
Source: MapMan bin assignment (PLAZA 5.0)

Oxidase (1):
PRCOL_00000871

MapMan bin: Nutrient uptake > sulfur assimilation > sulfite detoxification
Identifier: 25.2.2
Parent bin: Nutrient uptake > sulfur assimilation
Child terms with annotated genes: Nutrient uptake > sulfur assimilation > sulfite detoxification > sulfite oxidase (1)
